Inositol phosphate metabolism - Allosaccharopolyspora coralli
KEGG pathway sace00562
Organism: Allosaccharopolyspora coralli (Prokaryotes > Bacteria > Actinomycetota > Allosaccharopolyspora)
The steps and any description are KEGG's general ones. This genome's genes are matched to them by orthology.
Class: Metabolism > Carbohydrate metabolism

[Reactions]
1D-myo-Inositol 3-phosphate => myo-Inositol. 1D-myo-Inositol 3-phosphate + H2O <=> myo-Inositol + Orthophosphate (R01187, EC 3.1.3.25). Catalysed by myo-inositol-1(or 4)-monophosphatase: GIY23_08080, GIY23_20815.
Inositol 1-phosphate => myo-Inositol. Inositol 1-phosphate + H2O <=> myo-Inositol + Orthophosphate (R01185, EC 3.1.3.25). Catalysed by myo-inositol-1(or 4)-monophosphatase: GIY23_08080, GIY23_20815.
3-Oxopropanoate => Acetyl-CoA. 3-Oxopropanoate + CoA + NAD+ <=> Acetyl-CoA + CO2 + NADH + H+ (R00705, EC 1.2.1.18, 1.2.1.27). Catalysed by malonate-semialdehyde dehydrogenase (acetylating) / methylmalonate-semialdehyde dehydrogenase: mmsA (GIY23_06665).
3-Oxopropanoate => Acetyl-CoA. 3-Oxopropanoate + CoA + NADP+ <=> Acetyl-CoA + CO2 + NADPH + H+ (R00706, EC 1.2.1.18). Catalysed by malonate-semialdehyde dehydrogenase (acetylating) / methylmalonate-semialdehyde dehydrogenase: mmsA.
Glycerone phosphate => D-Glyceraldehyde 3-phosphate. D-Glyceraldehyde 3-phosphate <=> Glycerone phosphate (R01015, EC 5.3.1.1). Catalysed by triosephosphate isomerase (TIM): GIY23_09460.
myo-Inositol 4-phosphate => myo-Inositol. myo-Inositol 4-phosphate + H2O <=> myo-Inositol + Orthophosphate (R01186, EC 3.1.3.25). Catalysed by myo-inositol-1(or 4)-monophosphatase: GIY23_08080, GIY23_20815.
D-Glucose 6-phosphate <=> 1D-myo-Inositol 3-phosphate (R07324, EC 5.5.1.4). Catalysed by myo-inositol-1-phosphate synthase: GIY23_22330.
